RNA processing > organelle machinery > pre-mRNA splicing > mitochondrial RNA splicing > group-II intron splicing > type-I splicing factor (nMAT1/2)
Triticum aestivum, MapMan bin assignment (PLAZA 5.0)

Identifier: 16.11.4.2.1.2
Parent bin: RNA processing > organelle machinery > pre-mRNA splicing > mitochondrial RNA splicing > group-II intron splicing

Genes assigned to this bin (5):
- LOC123051984 (nuclear intron maturase 2, mitochondrial)
- LOC123128093 (nuclear intron maturase 2, mitochondrial)
- LOC123147897 (nuclear intron maturase 1, mitochondrial)
- TraesCS7B03G0663400
- LOC123181638 (nuclear intron maturase 2, mitochondrial)
